(R)-pantothenate biosynthesis in Vibrio chagasii

Class: Cofactor biosynthesis. Proteins placed by automatic annotation (unreviewed entries).

Sub-pathway: (R)-pantoate from 3-methyl-2-oxobutanoate
Step 1 of 2: 3-methyl-2-oxobutanoate hydroxymethyltransferase (EC 2.1.2.11). Genes: panB (BTO10_19035, A0A2S7VH51), panB (BTO10_15455, A0A2S7VJ97)
  (6R)-5,10-methylene-5,6,7,8-tetrahydrofolate + 3-methyl-2-oxobutanoate + H2O = 2-dehydropantoate + (6S)-5,6,7,8-tetrahydrofolate [RHEA:11824]
Step 2 of 2: 2-dehydropantoate 2-reductase (EC 1.1.1.169). Genes: BTO10_09935 (A0A2S7VC01)
  (R)-pantoate + NADP(+) = 2-dehydropantoate + NADPH + H(+) [RHEA:16233]

Sub-pathway: (R)-pantothenate from (R)-pantoate and beta-alanine
Step 1 of 1: pantoate--beta-alanine ligase (AMP-forming) (EC 6.3.2.1). Genes: panC (BTO10_19040, A0A2S7VIG9)
  (R)-pantoate + beta-alanine + ATP = (R)-pantothenate + AMP + diphosphate + H(+) [RHEA:10912]
